A KEGG organism pathway
Organism: Bacteroides fragilis YCH46 (Prokaryotes > Bacteria > Bacteroidota > Bacteroides)
Projected from a reference pathway through KEGG orthologs, so not all of it need apply to this organism.

## Genes
BF1188: enolase [K01689; EC 4.2.1.11]
polynucleotide phosphorylase (BF4326): polyribonucleotide nucleotidyltransferase [K00962; EC 2.7.7.8]
BF1660: ATP-dependent RNA helicase DeaD [K11927; EC 5.6.2.7]
BF4570: ribonuclease R [K12573; EC 3.1.13.1]
BF0169: ATP-dependent RNA helicase [K05592; EC 5.6.2.7]
BF3427: ATP-dependent DNA helicase RecQ [K03654; EC 5.6.2.4]
BF3933: ATP-dependent DNA helicase RecQ [K03654; EC 5.6.2.4]
BF4076: ATP-dependent DNA helicase RecQ [K03654; EC 5.6.2.4]
BF3213: transcription termination factor rho [K03628]
BF3602: HD superfamily hydrolase [K18682; EC 3.1.-.-]
BF3749: 6-phosphofructokinase [K00850; EC 2.7.1.11]
BF0693: chaperone protein DnaK [K04043]
BF1225: chaperone protein DnaK [K04043]
BF3395: 60 kDa chaperonin GroEL [K04077; EC 5.6.1.7]
BF2645: polyphosphate kinase [K00937; EC 2.7.4.1]
BF3714: polyphosphate kinase [K00937; EC 2.7.4.1]

Name of this pathway: RNA degradation - Bacteroides fragilis YCH46
KEGG pathway bfr03018
Class: Genetic Information Processing > Folding, sorting and degradation
